Pathway: Folate biosynthesis - Fictibacillus phosphorivorans
KEGG pathway fpn00790
Organism: Fictibacillus phosphorivorans (Prokaryotes > Bacteria > Bacilli > Fictibacillus)
The steps and any description are KEGG's general ones. This genome's genes are matched to them by orthology.
Class: Metabolism > Metabolism of cofactors and vitamins

Tetrahydrofolate biosynthesis, GTP => THF (module M00126, complete in this genome):
(1) GTP => Formamidopyrimidine nucleoside triphosphate. GTP + H2O <=> Formamidopyrimidine nucleoside triphosphate (R00428, EC 3.5.4.16). Catalysed by GTP cyclohydrolase IA: ABE65_013135.
(2) Formamidopyrimidine nucleoside triphosphate => 2,5-Diaminopyrimidine nucleoside triphosphate. Formamidopyrimidine nucleoside triphosphate + H2O <=> 2,5-Diaminopyrimidine nucleoside triphosphate + Formate (R05046, EC 3.5.4.16). Catalysed by GTP cyclohydrolase IA: ABE65_013135.
(3) 2,5-Diaminopyrimidine nucleoside triphosphate <=> 2,5-Diamino-6-(5'-triphosphoryl-3',4'-trihydroxy-2'-oxopentyl)-amino-4-oxopyrimidine (R05048, EC 3.5.4.16). Catalysed by GTP cyclohydrolase IA: ABE65_013135.
(4) 2,5-Diamino-6-(5'-triphosphoryl-3',4'-trihydroxy-2'-oxopentyl)-amino-4-oxopyrimidine => 7,8-Dihydroneopterin 3'-triphosphate. 7,8-Dihydroneopterin 3'-triphosphate + H2O <=> 2,5-Diamino-6-(5'-triphosphoryl-3',4'-trihydroxy-2'-oxopentyl)-amino-4-oxopyrimidine (R04639, EC 3.5.4.16). Catalysed by GTP cyclohydrolase IA: ABE65_013135.
(5) 7,8-Dihydroneopterin 3'-triphosphate => Dihydroneopterin phosphate. 7,8-Dihydroneopterin 3'-triphosphate + H2O <=> Dihydroneopterin phosphate + Diphosphate (R04638, EC 3.6.1.67). Catalysed by dihydroneopterin triphosphate diphosphatase: ABE65_010730.
(6) Dihydroneopterin phosphate => 7,8-Dihydroneopterin. Reaction R04621. No gene is listed for this step.
* Alternative to steps 5-6: 7,8-Dihydroneopterin 3'-triphosphate => 7,8-Dihydroneopterin. 7,8-Dihydroneopterin 3'-triphosphate + 3 H2O <=> 7,8-Dihydroneopterin + 3 Orthophosphate (R04620, EC 3.1.3.1). Catalysed by alkaline phosphatase: ABE65_020605; alkaline phosphatase D: ABE65_004930.
(7) 7,8-Dihydroneopterin => 6-(Hydroxymethyl)-7,8-dihydropterin. 7,8-Dihydroneopterin <=> Glycolaldehyde + 6-(Hydroxymethyl)-7,8-dihydropterin (R03504, EC 4.1.2.25). Catalysed by 7,8-dihydroneopterin aldolase/epimerase/oxygenase: ABE65_000400.
(8) 6-(Hydroxymethyl)-7,8-dihydropterin => 6-Hydroxymethyl-7,8-dihydropterin diphosphate. ATP + 6-(Hydroxymethyl)-7,8-dihydropterin <=> AMP + 6-Hydroxymethyl-7,8-dihydropterin diphosphate (R03503, EC 2.7.6.3). Catalysed by 2-amino-4-hydroxy-6-hydroxymethyldihydropteridine diphosphokinase: ABE65_000405.
(9) From the product of step 7: 6-(Hydroxymethyl)-7,8-dihydropterin => Dihydropteroate. 6-(Hydroxymethyl)-7,8-dihydropterin + 4-Aminobenzoate <=> Dihydropteroate + H2O (R03066, EC 2.5.1.15). Catalysed by dihydropteroate synthase: ABE65_000395.
(10) From the product of step 8: 6-Hydroxymethyl-7,8-dihydropterin diphosphate => Dihydropteroate. 6-Hydroxymethyl-7,8-dihydropterin diphosphate + 4-Aminobenzoate <=> Diphosphate + Dihydropteroate (R03067, EC 2.5.1.15). Catalysed by dihydropteroate synthase: ABE65_000395.
(11) Dihydropteroate => Dihydrofolate. ATP + Dihydropteroate + L-Glutamate <=> ADP + Orthophosphate + Dihydrofolate (R02237, EC 6.3.2.12, 6.3.2.17). Catalysed by dihydrofolate synthase / folylpolyglutamate synthase: ABE65_015030.
(12) Dihydrofolate <=> Tetrahydrofolate. Tetrahydrofolate + NAD+ <=> Dihydrofolate + NADH + H+ (R00936, EC 1.5.1.3). Catalysed by dihydrofolate reductase: ABE65_016680. Alternatively: Tetrahydrofolate + NADP+ <=> Dihydrofolate + NADPH + H+ (R00939, EC 1.5.1.3). Catalysed by dihydrofolate reductase: ABE65_016680.

PreQ1 biosynthesis, GTP => 7-Aminomethyl-7-deazaguanine (module M00988, complete in this genome):
(1) GTP => Formamidopyrimidine nucleoside triphosphate. Reaction R00428 (ABE65_013135), as in step 1 of module M00126.
(2) Formamidopyrimidine nucleoside triphosphate => 2,5-Diaminopyrimidine nucleoside triphosphate. Reaction R05046 (ABE65_013135), as in step 2 of module M00126.
(3) 2,5-Diaminopyrimidine nucleoside triphosphate => 2,5-Diamino-6-(5'-triphosphoryl-3',4'-trihydroxy-2'-oxopentyl)-amino-4-oxopyrimidine. Reaction R05048 (ABE65_013135), as in step 3 of module M00126.
(4) 2,5-Diamino-6-(5'-triphosphoryl-3',4'-trihydroxy-2'-oxopentyl)-amino-4-oxopyrimidine => 7,8-Dihydroneopterin 3'-triphosphate. Reaction R04639 (ABE65_013135), as in step 4 of module M00126.
(5) 7,8-Dihydroneopterin 3'-triphosphate => 6-Carboxy-5,6,7,8-tetrahydropterin. 7,8-Dihydroneopterin 3'-triphosphate + H2O <=> 6-Carboxy-5,6,7,8-tetrahydropterin + Acetaldehyde + Triphosphate (R09959, EC 4.1.2.50). Catalysed by 6-pyruvoyltetrahydropterin/6-carboxytetrahydropterin synthase: ABE65_015850.
(6) 6-Carboxy-5,6,7,8-tetrahydropterin => 7-Carboxy-7-carbaguanine. 6-Carboxy-5,6,7,8-tetrahydropterin <=> 7-Carboxy-7-carbaguanine + Ammonia (R10002, EC 4.3.99.3). Catalysed by 7-carboxy-7-deazaguanine synthase: ABE65_015845.
(7) 7-Carboxy-7-carbaguanine => 7-Cyano-7-carbaguanine. 2 ATP + Ammonia + 7-Carboxy-7-carbaguanine <=> 2 AMP + 2 Diphosphate + 7-Cyano-7-carbaguanine (R09978, EC 6.3.4.20). Catalysed by 7-cyano-7-deazaguanine synthase: ABE65_015840.
(8) 7-Cyano-7-carbaguanine => 7-Aminomethyl-7-carbaguanine. 7-Aminomethyl-7-carbaguanine + 2 NADP+ <=> 7-Cyano-7-carbaguanine + 2 NADPH + 2 H+ (R07605, EC 1.7.1.13). Catalysed by 7-cyano-7-deazaguanine reductase: ABE65_015805.

Molybdenum cofactor biosynthesis, GTP => molybdenum cofactor (module M00880, complete in this genome):
(1) GTP => (8S)-3',8-Cyclo-7,8-dihydroguanosine 5'-triphosphate. GTP + S-Adenosyl-L-methionine + Reduced acceptor <=> (8S)-3',8-Cyclo-7,8-dihydroguanosine 5'-triphosphate + 5'-Deoxyadenosine + L-Methionine + Acceptor (R09394, EC 4.1.99.22). Catalysed by GTP 3',8-cyclase: ABE65_017535.
(2) (8S)-3',8-Cyclo-7,8-dihydroguanosine 5'-triphosphate => Precursor Z. (8S)-3',8-Cyclo-7,8-dihydroguanosine 5'-triphosphate + H2O <=> Precursor Z + Diphosphate (R11372, EC 4.6.1.17). Catalysed by cyclic pyranopterin monophosphate synthase: ABE65_002780.
(3) Precursor Z => Molybdopterin. Precursor Z + 2 Thiocarboxy-[sulfur-carrier protein] <=> Molybdopterin + 2 Sulfur-carrier protein (R09395, EC 2.8.1.12). Catalysed by molybdopterin synthase catalytic subunit: ABE65_007385.
(4) Molybdopterin => Adenylated molybdopterin. ATP + Molybdopterin <=> Diphosphate + Adenylated molybdopterin (R09726, EC 2.7.7.75). Catalysed by molybdopterin adenylyltransferase: ABE65_015605.
(5) Adenylated molybdopterin => Molybdoenzyme molybdenum cofactor. Adenylated molybdopterin + Molybdate <=> Molybdoenzyme molybdenum cofactor + AMP + H2O (R09735, EC 2.10.1.1). Catalysed by molybdopterin molybdotransferase: ABE65_007375.

Further reactions:
* GTP => 2,5-Diamino-6-(5-phospho-D-ribosylamino)pyrimidin-4(3H)-one. GTP + 4 H2O <=> Formate + 2,5-Diamino-6-(5-phospho-D-ribosylamino)pyrimidin-4(3H)-one + 2 Orthophosphate (R00425, EC 3.5.4.25). Catalysed by GTP cyclohydrolase II: ABE65_003300; 3,4-dihydroxy 2-butanone 4-phosphate synthase / GTP cyclohydrolase II: ABE65_003380.
* 7,8-Dihydroneopterin 3'-triphosphate => 6-Pyruvoyltetrahydropterin. 7,8-Dihydroneopterin 3'-triphosphate <=> 6-Pyruvoyltetrahydropterin + Triphosphate (R04286, EC 4.2.3.12). Catalysed by 6-pyruvoyltetrahydropterin/6-carboxytetrahydropterin synthase: ABE65_015850.
* 7,8-Dihydroneopterin => 7,8-Dihydroxanthopterin. 7,8-Dihydroneopterin + Oxygen <=> 7,8-Dihydroxanthopterin + Formate + Glycolaldehyde (R11037, EC 1.13.11.81). Catalysed by 7,8-dihydroneopterin aldolase/epimerase/oxygenase: ABE65_000400.
* 7,8-Dihydroneopterin <=> 7,8-Dihydromonapterin (R11073, EC 5.1.99.8). Catalysed by 7,8-dihydroneopterin aldolase/epimerase/oxygenase: ABE65_000400.
* Dihydrofolate <=> Folate. Dihydrofolate + NAD+ <=> Folate + NADH + H+ (R02235, EC 1.5.1.3). Catalysed by dihydrofolate reductase: ABE65_016680.
* Folate => Tetrahydrofolate. Tetrahydrofolate + 2 NAD+ <=> Folate + 2 NADH + 2 H+ (R00937, EC 1.5.1.3). Catalysed by dihydrofolate reductase: ABE65_016680.
* Tetrahydrofolate <=> THF-L-glutamate. ATP + Tetrahydrofolate + L-Glutamate <=> ADP + Orthophosphate + THF-L-glutamate (R00942, EC 6.3.2.17). Catalysed by dihydrofolate synthase / folylpolyglutamate synthase: ABE65_015030.
* Folate => Tetrahydrofolate. Tetrahydrofolate + 2 NADP+ <=> Folate + 2 NADPH + 2 H+ (R00940, EC 1.5.1.3). Catalysed by dihydrofolate reductase: ABE65_016680.
* Dihydrofolate <=> Folate. Dihydrofolate + NADP+ <=> Folate + NADPH + H+ (R02236, EC 1.5.1.3). Catalysed by dihydrofolate reductase: ABE65_016680.
* 7,8-Dihydrobiopterin => Tetrahydrobiopterin. Tetrahydrobiopterin + NADP+ <=> 7,8-Dihydrobiopterin + NADPH + H+ (R11765, EC 1.5.1.3). Catalysed by dihydrofolate reductase: ABE65_016680.
* Molybdoenzyme molybdenum cofactor => Guanylyl molybdenum cofactor. Molybdoenzyme molybdenum cofactor + GTP <=> Guanylyl molybdenum cofactor + Diphosphate (R11581, EC 2.7.7.77). Catalysed by molybdenum cofactor guanylyltransferase: ABE65_014065.
* 4-Amino-4-deoxychorismate => 4-Aminobenzoate. 4-Amino-4-deoxychorismate <=> 4-Aminobenzoate + Pyruvate (R05553, EC 4.1.3.38). Catalysed by 4-amino-4-deoxychorismate lyase: ABE65_000390.
* Chorismate => 4-Amino-4-deoxychorismate. Chorismate + 2 L-Glutamine + H2O <=> 4-Amino-4-deoxychorismate + 2 L-Glutamate + Ammonia (R12939, EC 2.6.1.123). Catalysed by 4-amino-4-deoxychorismate synthase (2-amino-4-deoxychorismate-forming) component II: ABE65_000385; 4-amino-4-deoxychorismate synthase (2-amino-4-deoxychorismate-forming) component I: ABE65_000380.
* THF-polyglutamate <=> THF-polyglutamate. ATP + THF-polyglutamate(n) + L-Glutamate <=> ADP + Orthophosphate + THF-polyglutamate(n+1) (R04241, EC 6.3.2.17). Catalysed by dihydrofolate synthase / folylpolyglutamate synthase: ABE65_015030.

Modules complete in this genome:
* Tetrahydrofolate biosynthesis, GTP => THF (M00126)
* Molybdenum cofactor biosynthesis, GTP => molybdenum cofactor (M00880)
* PreQ1 biosynthesis, GTP => 7-Aminomethyl-7-deazaguanine (M00988)
